Pathway: Sphingolipid metabolism - Corynebacterium diphtheriae HC03
KEGG pathway cdr00600
Organism: Corynebacterium diphtheriae HC03 (Prokaryotes > Bacteria > Actinomycetota > Corynebacterium)
Projected from a reference pathway through KEGG orthologs, so not all of it need apply to this organism.
Class: Metabolism > Lipid metabolism

[Reactions]
* GM4 => Galactosylceramide. Galactosylceramide + N-Acetylneuraminate <=> GM4 + H2O (R04018, EC 3.2.1.18). Catalysed by sialidase-1: CDHC03_0263, nanH (CDHC03_0467).
* GM3 => Lactosylceramide. Lactosylceramide + N-Acetylneuraminate <=> GM3 + H2O (R03491, EC 3.2.1.18). Catalysed by sialidase-1: CDHC03_0263, nanH.
